Non-phosphorylated Entner-Doudoroff pathway in Moorella thermoacetica DSM 2955

Genome GCF_001267435.1 (Clostridia); 6 of 11 orthologous groups present.

- Gdh, Glucose 1-dehydrogenase (COG1063; EC 1.1.1.47): MOTHA_RS02510 (WP_011392012.1, 345 aa), MOTHA_RS11720 (WP_011393751.1, 358 aa)
- GntF, Gluconate kinase (COG1070; EC 2.7.1.12): MOTHA_RS10470 (WP_011393521.1, 509 aa), MOTHA_RS13820 (WP_162490273.1, 209 aa), MOTHA_RS13825 (WP_053094609.1, 271 aa)
- CutA, Glyceraldehyde dehydrogenase large chain (COG1529; EC 1.2.99.8): MOTHA_RS10115 (WP_011393458.1, 763 aa), MOTHA_RS10330 (WP_011393495.1, 853 aa), MOTHA_RS14230 (WP_011392739.1, 334 aa), MOTHA_RS14235 (WP_011392740.1, 426 aa)
- CutB, Glyceraldehyde dehydrogenase medium chain (COG1319; EC 1.2.99.8): MOTHA_RS10095 (WP_011393454.1, 295 aa), MOTHA_RS10110 (WP_011393457.1, 294 aa)
- CutC, Glyceraldehyde dehydrogenase small chain (COG2080; EC 1.2.99.8): MOTHA_RS10105 (WP_011393456.1, 153 aa), MOTHA_RS10120 (WP_231115076.1, 192 aa), MOTHA_RS10330 (WP_011393495.1, 853 aa)
- GarK, Glycerate 2-kinase (COG1929; EC 2.7.1.165): MOTHA_RS02130 (WP_011391945.1, 381 aa)
Not found in this genome: Gld (COG2303), Gnl (COG3386), GntK (COG3265), Gad (COG4948), GckA (COG2379)
